Organism: Rahnella woolbedingensis. Proteins placed by automatic annotation (unreviewed entries).

Sub-pathway: L-threonine from L-aspartate
Step 1 of 5: aspartate kinase (EC 2.7.2.4). Genes: lysC (D6C13_03625, A0A419NDH7)
  L-aspartate + ATP = 4-phospho-L-aspartate + ADP [RHEA:23776]
Step 1 of 5: aspartate kinase (EC 2.7.2.4); homoserine dehydrogenase (EC 1.1.1.3). Genes: D6C13_12945 (A0A419N8T2), D6C13_09460 (A0A419NAP3)
  L-aspartate + ATP = 4-phospho-L-aspartate + ADP [RHEA:23776]
  L-homoserine + NAD(+) = L-aspartate 4-semialdehyde + NADH + H(+) [RHEA:15757]
  L-homoserine + NADP(+) = L-aspartate 4-semialdehyde + NADPH + H(+) [RHEA:15761]
Step 2 of 5: aspartate-semialdehyde dehydrogenase (EC 1.2.1.11). Genes: asd (D6C13_11545, A0A419N9J1)
  L-aspartate 4-semialdehyde + phosphate + NADP(+) = 4-phospho-L-aspartate + NADPH + H(+) [RHEA:24284]
Step 4 of 5: homoserine kinase (EC 2.7.1.39). Genes: thrB (D6C13_09455, A0A419NAB8)
  L-homoserine + ATP = O-phospho-L-homoserine + ADP + H(+) [RHEA:13985]
Step 5 of 5: threonine synthase (EC 4.2.3.1). Genes: D6C13_09450 (A0A419NA69)
  O-phospho-L-homoserine + H2O = L-threonine + phosphate [RHEA:10840]

Pathway: L-threonine biosynthesis (amino-acid biosynthesis) in Rahnella woolbedingensis.
